IMP biosynthesis via de novo pathway in Thermosipho japonicus

Class: Purine metabolism. Proteins placed by automatic annotation (unreviewed entries).

Sub-pathway: N(1)-(5-phospho-D-ribosyl)glycinamide from 5-phospho-alpha-D-ribose 1-diphosphate
Step 1 of 2: amidophosphoribosyltransferase (EC 2.4.2.14). Genes: purF (HNP65_001103, A0A841GKZ4)
  5-phospho-beta-D-ribosylamine + L-glutamate + diphosphate = 5-phospho-alpha-D-ribose 1-diphosphate + L-glutamine + H2O [RHEA:14905]

Sub-pathway: N(2)-formyl-N(1)-(5-phospho-D-ribosyl)glycinamide from N(1)-(5-phospho-D-ribosyl)glycinamide (10-formyl THF route)
Step 1 of 1: phosphoribosylglycinamide formyltransferase 1 (EC 2.1.2.2). Genes: purN (HNP65_001102, A0A841GNC6)
  N(1)-(5-phospho-beta-D-ribosyl)glycinamide + (6R)-10-formyltetrahydrofolate = N(2)-formyl-N(1)-(5-phospho-beta-D-ribosyl)glycinamide + (6S)-5,6,7,8-tetrahydrofolate + H(+) [RHEA:15053]

Sub-pathway: 5-amino-1-(5-phospho-D-ribosyl)imidazole from N(2)-formyl-N(1)-(5-phospho-D-ribosyl)glycinamide
Step 1 of 2: phosphoribosylformylglycinamidine synthase (EC 6.3.5.3). Genes: purS (HNP65_000404, A0A841GEK4), purL (HNP65_000406, A0A841GLF9)
  N(2)-formyl-N(1)-(5-phospho-beta-D-ribosyl)glycinamide + L-glutamine + ATP + H2O = 2-formamido-N(1)-(5-O-phospho-beta-D-ribosyl)acetamidine + L-glutamate + ADP + phosphate + H(+) [RHEA:17129]
Step 1 of 2: phosphoribosylformylglycinamidine synthase (EC 6.3.5.3); glutaminase (EC 3.5.1.2). Genes: purQ (HNP65_000405, A0A841GQ89)
  N(2)-formyl-N(1)-(5-phospho-beta-D-ribosyl)glycinamide + L-glutamine + ATP + H2O = 2-formamido-N(1)-(5-O-phospho-beta-D-ribosyl)acetamidine + L-glutamate + ADP + phosphate + H(+) [RHEA:17129]
  L-glutamine + H2O = L-glutamate + NH4(+) [RHEA:15889]
Step 2 of 2: phosphoribosylformylglycinamidine cyclo-ligase (EC 6.3.3.1). Genes: HNP65_001099 (A0A841GUZ8)
  2-formamido-N(1)-(5-O-phospho-beta-D-ribosyl)acetamidine + ATP = 5-amino-1-(5-phospho-beta-D-ribosyl)imidazole + ADP + phosphate + H(+) [RHEA:23032]

Sub-pathway: 5-amino-1-(5-phospho-D-ribosyl)imidazole-4-carboxylate from 5-amino-1-(5-phospho-D-ribosyl)imidazole (N5-CAIR route)
Step 2 of 2: 5-(carboxyamino)imidazole ribonucleotide mutase (EC 5.4.99.18). Genes: purE (HNP65_000402, A0A841GS84)
  5-carboxyamino-1-(5-phospho-D-ribosyl)imidazole + H(+) = 5-amino-1-(5-phospho-D-ribosyl)imidazole-4-carboxylate [RHEA:13193]

Sub-pathway: 5-amino-1-(5-phospho-D-ribosyl)imidazole-4-carboxamide from 5-amino-1-(5-phospho-D-ribosyl)imidazole-4-carboxylate
Step 1 of 2: phosphoribosylaminoimidazolesuccinocarboxamide synthase (EC 6.3.2.6). Genes: purC (HNP65_000403, A0A841GTX0)
  5-amino-1-(5-phospho-D-ribosyl)imidazole-4-carboxylate + L-aspartate + ATP = (2S)-2-[5-amino-1-(5-phospho-beta-D-ribosyl)imidazole-4-carboxamido]succinate + ADP + phosphate + 2 H(+) [RHEA:22628]
Step 2 of 2: adenylosuccinate lyase (EC 4.3.2.2). Genes: HNP65_000291 (A0A841GQH3)
  (2S)-2-[5-amino-1-(5-phospho-beta-D-ribosyl)imidazole-4-carboxamido]succinate = 5-amino-1-(5-phospho-beta-D-ribosyl)imidazole-4-carboxamide + fumarate [RHEA:23920]
  N(6)-(1,2-dicarboxyethyl)-AMP = fumarate + AMP [RHEA:16853]

Not placed at a step:
Other members. Genes: HNP65_001100 (A0A841GGF2)
